# Protein modification > phosphorylation > TKL protein kinase superfamily > MLK protein kinase families > protein kinase (MLK-II)

Organism: Brassica napus
Source: MapMan bin assignment (PLAZA 5.0)

Genes assigned to this bin (6):
A01p06140 A08p18280 A08p18290 C01p06770 C03p87430 C03p87440

Identifier: 18.4.1.31.2
Parent bin: Protein modification > phosphorylation > TKL protein kinase superfamily > MLK protein kinase families
